Peptidyl-diphthamide biosynthesis in Hesseltinella vesiculosa

Class: Protein modification. Proteins placed by automatic annotation (unreviewed entries).

Member: 2-(3-amino-3-carboxypropyl)histidine synthase (EC 2.5.1.108). Genes: DM01DRAFT_1335071 (A0A1X2GK41)
  L-histidyl-[translation elongation factor 2] + S-adenosyl-L-methionine = 2-[(3S)-amino-3-carboxypropyl]-L-histidyl-[translation elongation factor 2] + S-methyl-5'-thioadenosine + H(+) [RHEA:36783]
Member: diphthine methyl ester synthase (EC 2.1.1.314). Genes: DM01DRAFT_319742 (A0A1X2G413)
  2-[(3S)-amino-3-carboxypropyl]-L-histidyl-[translation elongation factor 2] + 4 S-adenosyl-L-methionine = diphthine methyl ester-[translation elongation factor 2] + 4 S-adenosyl-L-homocysteine + 3 H(+) [RHEA:42652]
Member. Genes: DM01DRAFT_1139325 (A0A1X2G828)
  [3Fe-4S](1+)-[protein] + Fe(2+)-[Dph3] = [3Fe-4S](0)-[protein] + Fe(3+)-[Dph3] [RHEA:71235]
  2 [3Fe-4S](0)-[protein] + 2 Fe(2+)-[Dph3] + NADH = 2 [4Fe-4S](1+)-[protein] + 2 [Dph3] + NAD(+) + H(+) [RHEA:71239]
Other members. Genes: DM01DRAFT_1311204 (A0A1X2G6J0)
